L-threonine degradation via propanoate pathway in Sulfurimonas paralvinellae

Class: Amino-acid degradation. Proteins placed by automatic annotation (unreviewed entries).

Sub-pathway: propanoate from L-threonine
Step 1 of 4: L-serine ammonia-lyase (EC 4.3.1.17). Genes: FM071_05315 (A0A7M1B7P5)
  L-serine = pyruvate + NH4(+) [RHEA:19169]
